Organism: Calamus simplicifolius
Source: MapMan bin assignment (PLAZA 5.0)

Genes assigned to this bin (2):
- CALSI_Maker00002513
- CALSI_Maker00029628

MapMan bin: Protein biosynthesis > ribosome biogenesis > rRNA biosynthesis > post-transcriptional rRNA modification > pseudouridylation > rRNA pseudouridine synthase (RsuA)
Identifier: 17.1.1.2.2.2
Parent bin: Protein biosynthesis > ribosome biogenesis > rRNA biosynthesis > post-transcriptional rRNA modification > pseudouridylation
